# Glyoxylate and dicarboxylate metabolism - Rickettsia tillamookensis
KEGG pathway rtl00630
Organism: Rickettsia tillamookensis (Prokaryotes > Bacteria > Alphaproteobacteria > Rickettsia)
The steps and any description are KEGG's general ones. This genome's genes are matched to them by orthology.
Class: Metabolism > Carbohydrate metabolism

Glyoxylate cycle (module M00012, partly present)
(1) Acetyl-CoA + Oxaloacetate <=> Citrate. Citrate + CoA <=> Acetyl-CoA + H2O + Oxaloacetate (R00351, EC 2.3.3.1). Catalysed by citrate synthase: gltA (H6P87_01321).
(2) Citrate <=> cis-Aconitate. Citrate <=> cis-Aconitate + H2O (R01325, EC 4.2.1.3). Catalysed by aconitate hydratase: acnA (H6P87_01252).
(3) cis-Aconitate <=> Isocitrate. Isocitrate <=> cis-Aconitate + H2O (R01900, EC 4.2.1.3). Catalysed by aconitate hydratase: acnA.
(4) Isocitrate => Glyoxylate. Reaction R00479. No gene is listed for this step.
(5) Acetyl-CoA + Glyoxylate => (S)-Malate. Reaction R00472 or R00473 then R10612. No gene is listed for this step.
(6) (S)-Malate <=> Oxaloacetate. (S)-Malate + NAD+ <=> Oxaloacetate + NADH + H+ (R00342, EC 1.1.1.37). Catalysed by malate dehydrogenase: mdh (H6P87_00531).

Further reactions
Acetyl-CoA => Acetoacetyl-CoA. 2 Acetyl-CoA <=> CoA + Acetoacetyl-CoA (R00238, EC 2.3.1.9). Catalysed by acetyl-CoA C-acetyltransferase: phaA (H6P87_01169).
Propanoyl-CoA => (S)-Methylmalonyl-CoA. ATP + Propanoyl-CoA + HCO3- <=> ADP + Orthophosphate + (S)-Methylmalonyl-CoA (R01859, EC 6.4.1.3). Catalysed by propionyl-CoA carboxylase alpha subunit: accA1 (H6P87_00984); propionyl-CoA carboxylase beta subunit: pccB (H6P87_00985).
Glycine => L-Serine. 5,10-Methylenetetrahydrofolate + Glycine + H2O <=> Tetrahydrofolate + L-Serine (R00945, EC 2.1.2.1). Catalysed by glycine hydroxymethyltransferase: glyA (H6P87_01178).
Glycine => Ammonia. Glycine + Tetrahydrofolate + NAD+ <=> 5,10-Methylenetetrahydrofolate + Ammonia + CO2 + NADH + H+ (R01221, EC 1.4.1.27). Catalysed by dihydrolipoyl dehydrogenase: lpd3 (H6P87_00768), lpd (H6P87_01258).
L-Glutamate => L-Glutamine. ATP + L-Glutamate + Ammonia <=> ADP + Orthophosphate + L-Glutamine (R00253, EC 6.3.1.2). Catalysed by glutamine synthetase: H6P87_00685.

Compounds on the reference map, across all species
Oxygen; CO2; Ammonia; Pyruvate; Acetyl-CoA; L-Glutamate; 2-Oxoglutarate; Hydrogen peroxide; Acetate; Oxaloacetate; Glycine; Succinate; Glyoxylate; Formate; L-Glutamine; L-Serine; Succinyl-CoA; Propanoyl-CoA; Glycerone phosphate; Butanoyl-CoA; (S)-Malate; Citrate; Glycolate; Hydroxypyruvate; 3-Phospho-D-glycerate; Oxalate; D-Glycerate; Glycolaldehyde; Isocitrate; Oxalyl-CoA; Acetoacetyl-CoA; cis-Aconitate; meso-Tartaric acid; 2-Phospho-D-glycerate; (S)-Methylmalonyl-CoA; Formyl-CoA; Crotonoyl-CoA; Pentanoyl-CoA; (R,R)-Tartaric acid; Dihydroxyfumarate; 2-Phosphoglycolate; 4-Hydroxy-2-oxoglutarate; 2-Hydroxy-3-oxopropanoate; D-Ribulose 1,5-bisphosphate; (R)-Methylmalonyl-CoA; Ethylene glycol; Mesaconate; 3-Ethylmalate; 3-Oxalomalate; 3-Propylmalate; Formyl phosphate; 2-Hydroxy-3-oxoadipate; 2-Hydroxy-3-oxosuccinate; trans-2,3-Epoxysuccinate; (R)-3-Hydroxybutanoyl-CoA; L-threo-3-Methylaspartate; L-Malyl-CoA; L-erythro-3-Methylmalyl-CoA; 2-Methylfumaryl-CoA; N-Formylderivatives; (2S)-Ethylmalonyl-CoA; (2S)-Methylsuccinyl-CoA; (2R)-Ethylmalonyl-CoA; D-Ribulose 1-phosphate

Related pathways
Glycolysis / Gluconeogenesis; Citrate cycle (TCA cycle); Pentose phosphate pathway; Fatty acid degradation; Purine metabolism; Alanine, aspartate and glutamate metabolism; Glycine, serine and threonine metabolism; Pyruvate metabolism; Carbon fixation by Calvin cycle; Nitrogen metabolism
